fatty acid activation

Organism: Escherichia coli Nissle 1917
Source: ECOL316435-WGSCyc 22.0 (computationally predicted pathway/genome database)

Identifier: PWY-5143
Synonyms: acyl-CoA synthetase pathway
Pathway class: Fatty Acid and Lipid Biosynthesis; Activation
Evidence: computational

Reaction steps:
1. a long-chain fatty acid + coenzyme A + ATP => a long-chain acyl-CoA + diphosphate + AMP (EC 6.2.1.3; RXN-7904)
   enzyme: Long-chain-fatty-acid--CoA ligase, encoded by GNBM-840, GNBM-735, GNBM-1170, GNBM-4288

Genes (4): GNBM-840, GNBM-735, GNBM-1170, GNBM-4288
